Organism: Xanthomonas graminis pv. arrhenatheri LMG 727. Proteins placed by automatic annotation (unreviewed entries).

Member: starch synthase (EC 2.4.1.21). Genes: glgA (XTALMG727_1358, A0A0K2ZIT1)
  [(1->4)-alpha-D-glucosyl](n) + ADP-alpha-D-glucose = [(1->4)-alpha-D-glucosyl](n+1) + ADP + H(+) [RHEA:18189]
Other members. Genes: glgB2-1 (XTALMG727_0543, A0A0K2ZCS0), glgB2-2 (XTALMG727_1357, A0A0K2ZQ98)

Pathway: glycogen biosynthesis (glycan biosynthesis) in Xanthomonas graminis pv. arrhenatheri LMG 727.
